Organism: Glossina austeni. Proteins placed by automatic annotation (unreviewed entries).

Other members. Genes: GAUT037407 (A0A1A9VHE9), GAUT051950 (A0A1A9VYQ6)

Pathway: protein neddylation (protein modification) in Glossina austeni.
